1,6-anhydro-N-acetylmuramate degradation in Chamaesiphon polymorphus CCALA 037

Class: Amino-sugar metabolism. Proteins placed by automatic annotation (unreviewed entries).

Member: anhydro-N-acetylmuramic acid kinase (EC 2.7.1.170). Genes: anmK (C7B77_03660, A0A2T1GLN5)
  1,6-anhydro-N-acetyl-beta-muramate + ATP + H2O = N-acetyl-D-muramate 6-phosphate + ADP + H(+) [RHEA:24952]
